# cAMP signaling pathway - Colobus angolensis palliatus (Angola colobus)
KEGG pathway cang04024
Organism: Colobus angolensis palliatus (Angola colobus) (Eukaryotes > Animals > Mammals > Primates)
Projected from a reference pathway through KEGG orthologs, so not all of it need apply to this organism.
Class: Environmental Information Processing > Signal transduction

## Interactions and regulation (reference wiring, genes placed by orthology)
Prostaglandin I2 activates ADRB1 group (ADRB1, ADRB2, DRD1, DRD5, ADORA2A, HTR4, HTR6, PTGER2, CRHR1, CRHR2, LHCGR, TSHR, MC2R, GLP1R, GPR119, FSHR, GIPR, NPR1).
ADRB1 group activates 105506399 [GNAS]/105506400 [GNAS].
105506399 [GNAS]/105506400 [GNAS] activates ADCY1 group (ADCY1, ADCY2, ADCY3, ADCY4, ADCY5, ADCY6, ADCY7, ADCY8, ADCY9).
ADCY1 group activates 3',5'-Cyclic AMP.
3',5'-Cyclic AMP activates HCN2/HCN4, CNGA1 group (CNGA1, CNGA2, CNGA3, CNGA4, CNGB1, CNGB3), RAPGEF3/105514542 [RAPGEF4], PRKACG/PRKACA/PRKACB and POPDC1/POPDC2/POPDC3.
RAPGEF3/105514542 [RAPGEF4] activates RRAS/RRAS2, MAPK8/MAPK10/MAPK9 and RAP1A/RAP1B.
RRAS/RRAS2 activates PLD1/PLD2 and PLCE1.
PLCE1 activates Diacylglycerol and D-myo-Inositol 1,4,5-trisphosphate.
PLD1/PLD2 activates Phosphatidate.
RAP1A/RAP1B activates PLCE1, TIAM1, VAV2/VAV3/VAV1, ARAP3, AFDN, PIK3CD group (PIK3CD, PIK3CB, PIK3CA, PIK3R2, PIK3R3, PIK3R1), BRAF and RAF1.
VAV2/VAV3/VAV1 activates RAC1 group (RAC1, RAC2, RAC3, 105514391 [RAC1]).
RAC1 group activates PAK1.
TIAM1 activates RAC1 group.
ARAP3 inhibits RHOC/RHOA.
BRAF activates MAP2K1/MAP2K2 by phosphorylation.
MAP2K1/MAP2K2 activates MAPK3/MAPK1 by phosphorylation.
MAPK3/MAPK1 activates CREB1 group (CREB1, CREB3L4, CREB3L2, CREB3L3, CREB3, CREB3L1, CREB5) by phosphorylation.
CREB1 group induces expression of BDNF, FOS and JUN.
RAF1 activates MAP2K1/MAP2K2 by phosphorylation.
PIK3CD group indirectly activates AKT1/AKT2/AKT3.
PRKACG/PRKACA/PRKACB activates SOX9 and ORAI1.
PRKACG/PRKACA/PRKACB inhibits BAD, RHOC/RHOA, NFATC1, GLI3 and RAF1 by phosphorylation.
PRKACG/PRKACA/PRKACB activates PPP1R1B, the complex of CREBBP/EP300 + CREB1 group, the complex of NFKB1/RELA + NFKBIA, PPARA, PLN, RYR2, GRIN1 group (GRIN1, GRIN2A, GRIN2B, GRIN2C, GRIN2D, GRIN3A), GRIA1 group (GRIA1, GRIA2, GRIA3, GRIA4), CFTR, FXYD1, SLC9A1, ATP2B4 group (ATP2B4, ATP2B1, ATP2B2, ATP2B3), CACNA1C group (CACNA1C, CACNA1D, CACNA1F, CACNA1S), PDE3A group (PDE3A, PDE3B, PDE4B, PDE4D, PDE4A, PDE10A), LIPE and TNNI3 by phosphorylation.
PPP1R1B inhibits PPP1CC/PPP1CA/PPP1CB.
PPP1CC/PPP1CA/PPP1CB inhibits CREB1 group.
GLI3 induces expression of GLI1, PTCH1 and HHIP.
NFATC1 induces expression of F2R.
PPARA induces expression of ACOX3/ACOX1.
RHOC/RHOA activates ROCK1/ROCK2.
ROCK1/ROCK2 inhibits PPP1R12A by phosphorylation.
PPP1R12A inhibits MYL9 by dephosphorylation.
FXYD1 binds ATP1A1 group (ATP1A1, ATP1A3, ATP1A4, ATP1B1, ATP1B4, ATP1B3, ATP1B2, FXYD2, 105522642 [ATP1A]).
POPDC1/POPDC2/POPDC3 binds KCNK2.
Oleoylethanolamide activates ADRB1 group.
L-Adrenaline activates ADRB1 group and ADRB2 group (ADRB2, HTR1F, HTR1A, HTR1E, HTR1D, HTR1B, CHRM1, CHRM2, DRD2, GABBR2, GABBR1, ADORA1, EDNRA, NPY1R, SSTR1, SSTR2, HCAR1, FFAR2, SUCNR1, PTGER3, OXTR, GHSR, 105516315 [HCAR2_3]).
ADRB2 group activates GNAI1/GNAI2/GNAI3.
GNAI1/GNAI2/GNAI3 inhibits ADCY1 group.
VIP activates ADRB1 group.
GCG activates ADRB1 group.
GPHA2/GPHB5 activates ADRB1 group.
L-Noradrenaline activates ADRB1 group and ADRB2 group.
CGA/TSHB activates ADRB1 group.
GIP activates ADRB1 group.
NPPA activates ADRB1 group.
CRH activates ADRB1 group.
CGA/FSHB activates ADRB1 group.
ADCYAP1 activates ADRB1 group.
POMC activates ADRB1 group.
CGA/LHB activates ADRB1 group.
Serotonin activates ADRB1 group and ADRB2 group.
HCO3- activates ADCY10.
ADCY10 activates 3',5'-Cyclic AMP.
Calcium cation activates ADCY10.
Dopamine activates ADRB1 group and ADRB2 group.
3-Hydroxyoctanoate activates ADRB2 group.
4-Aminobutanoate activates ADRB2 group.
EDN1/EDN3 activates ADRB2 group.
(S)-Lactate activates ADRB2 group.
SST activates ADRB2 group.
Adenosine activates ADRB1 group and ADRB2 group.
Acetylcholine activates ADRB2 group.
(R)-3-Hydroxybutanoate activates ADRB2 group.
Succinate activates ADRB2 group.
Prostaglandin E2 activates ADRB1 group and ADRB2 group.
NPY activates ADRB2 group.
GHRL activates ADRB2 group.
Calcium cation activates CALML6 group (CALML6, CALM2, CALML4, CALM1, CALML3, CALML5, CALM3, 105508278 [CALM]).
CALML6 group activates ADCY1 group.
CAMK2G group (CAMK2G, CAMK2A, CAMK2B, CAMK2D, CAMK4) inhibits ADCY1 group.
CAMK2G group inhibits PDE3A group by phosphorylation.

## Genes
ACOX3 (105507037): peroxisomal acyl-coenzyme A oxidase 3 [K00232; EC 1.3.3.6]
ACOX1 (105515974): peroxisomal acyl-coenzyme A oxidase 1 isoform X1 [K00232; EC 1.3.3.6]
PIK3CD (105507333): phosphatidylinositol 4,5-bisphosphate 3-kinase catalytic subunit delta isoform [K00922; EC 2.7.1.153]
PIK3CB (105523405): phosphatidylinositol 4,5-bisphosphate 3-kinase catalytic subunit beta isoform [K00922; EC 2.7.1.153]
PIK3CA (105523708): phosphatidylinositol 4,5-bisphosphate 3-kinase catalytic subunit alpha isoform [K00922; EC 2.7.1.153]
PLD1 (105510990): phospholipase D1 [K01115; EC 3.1.4.4]
PLD2 (105523669): phospholipase D2 [K01115; EC 3.1.4.4]
FXYD2 (105501080): sodium/potassium-transporting ATPase subunit gamma [K01538]
ATP1A1 (105505294): sodium/potassium-transporting ATPase subunit alpha-1 isoform X1 [K01539; EC 7.2.2.13]
ATP1A3 (105507861): sodium/potassium-transporting ATPase subunit alpha-3 isoform X1 [K01539; EC 7.2.2.13]
105522642: sodium/potassium-transporting ATPase subunit alpha-2 [K01539; EC 7.2.2.13]
ATP1A4 (105522973): sodium/potassium-transporting ATPase subunit alpha-4 isoform X1 [K01539; EC 7.2.2.13]
ATP1B1 (105505562): sodium/potassium-transporting ATPase subunit beta-1 isoform X1 [K01540]
ATP1B4 (105523215): protein ATP1B4 isoform X1 [K01540]
ATP1B3 (105523304): sodium/potassium-transporting ATPase subunit beta-3 [K01540]
ATP1B2 (105523625): sodium/potassium-transporting ATPase subunit beta-2 isoform X1 [K01540]
BAD (105512212): bcl2-associated agonist of cell death [K02158]
CALML6 (105503892): calmodulin-like protein 6 isoform X1 [K02183]
CALM2 (105507398): calmodulin isoform X1 [K02183]
105508278: calmodulin-alpha-like [K02183]
CALML4 (105510515): LOW QUALITY PROTEIN: calmodulin-like protein 4 [K02183]
CALM1 (105517053): calmodulin isoform X1 [K02183]
CALML3 (105522538): calmodulin-like protein 3 [K02183]
CALML5 (105522539): calmodulin-like protein 5 [K02183]
CALM3 (105526853): calmodulin isoform X1 [K02183]
NFKB1 (105512675): nuclear factor NF-kappa-B p105 subunit [K02580]
PIK3R2 (105500411): phosphatidylinositol 3-kinase regulatory subunit beta [K02649]
PIK3R3 (105515019): phosphatidylinositol 3-kinase regulatory subunit gamma isoform X1 [K02649]
PIK3R1 (105524169): phosphatidylinositol 3-kinase regulatory subunit alpha isoform X1 [K02649]
F2R (105524190): proteinase-activated receptor 1 [K03914]
CHRM1 (105512245): muscarinic acetylcholine receptor M1 [K04129]
CHRM2 (105511157): muscarinic acetylcholine receptor M2 [K04130]
ADRB1 (105501826): adrenergic receptor beta-1 [K04141]
ADRB2 (105504208): adrenergic receptor beta-2 [K04142]
DRD1 (105515094): dopamine receptor D1 [K04144]
DRD2 (105501039): dopamine receptor D2 [K04145]
HTR1F (105501594): 5-hydroxytryptamine receptor 1 [K04153]
HTR1A (105503268): 5-hydroxytryptamine receptor 1 [K04153]
HTR1E (105511708): 5-hydroxytryptamine receptor 1 [K04153]
HTR1D (105514286): 5-hydroxytryptamine receptor 1 [K04153]
HTR1B (105519996): 5-hydroxytryptamine receptor 1 [K04153]
HTR4 (105504207): 5-hydroxytryptamine receptor 4 [K04160]
HTR6 (105506011): 5-hydroxytryptamine receptor 6 [K04162]
EDNRA (105522289): endothelin receptor type A [K04197]
MC2R (105507929): melanocortin 2 receptor [K04200]
NPY1R (105524425): neuropeptide Y receptor type 1 [K04204]
SSTR1 (105500575): somatostatin receptor 1 [K04217]
SSTR2 (105507557): somatostatin receptor 2 [K04218]
OXTR (105525599): oxytocin receptor [K04229]
FSHR (105507506): follicle-stimulating hormone receptor [K04247]
LHCGR (105507390): lutropin-choriogonadotropic hormone receptor [K04248]
TSHR (105517094): thyrotropin receptor [K04249]
PTGER2 (105525973): prostaglandin E receptor 2 [K04259]
PTGER3 (105508105): prostaglandin E receptor 3 [K04260]
ADORA1 (105504357): adenosine receptor A1 [K04265]
ADORA2A (105500436): adenosine receptor A2a [K04266]
GHSR (105510994): growth hormone secretagogue receptor [K04284]
FFAR2 (105516010): free fatty acid receptor 2 [K04328]
PRKACG (105516624): cAMP-dependent protein kinase catalytic subunit gamma [K04345; EC 2.7.11.11]
PRKACA (105519745): cAMP-dependent protein kinase catalytic subunit alpha isoform X1 [K04345; EC 2.7.11.11]
PRKACB (105521806): cAMP-dependent protein kinase catalytic subunit beta isoform X1 [K04345; EC 2.7.11.11]
105514542: rap guanine nucleotide exchange factor 4 isoform X1 [K04351]
RAP1A (105505360): ras-related protein Rap-1A isoform X1 [K04353]
BDNF (105507710): brain-derived neurotrophic factor isoform X1 [K04355]
BRAF (105511179): serine/threonine-protein kinase B-raf [K04365; EC 2.7.11.1]
RAF1 (105519101): RAF proto-oncogene serine/threonine-protein kinase isoform X1 [K04366; EC 2.7.11.1]
MAP2K1 (105510526): dual specificity mitogen-activated protein kinase kinase 1 [K04368; EC 2.7.12.2]
MAP2K2 (105512832): dual specificity mitogen-activated protein kinase kinase 2 [K04369; EC 2.7.12.2]
MAPK3 (105505634): mitogen-activated protein kinase 3 isoform X1 [K04371; EC 2.7.11.24]
MAPK1 (105515489): mitogen-activated protein kinase 1 [K04371; EC 2.7.11.24]
FOS (105517139): proto-oncogene c-Fos isoform X1 [K04379]
RAC1 (105506322): ras-related C3 botulinum toxin substrate 1 [K04392]
105514391: ras-related C3 botulinum toxin substrate 1-like [K04392]
PAK1 (105509629): serine/threonine-protein kinase PAK 1 isoform X1 [K04409; EC 2.7.11.1]
MAPK8 (105517705): mitogen-activated protein kinase 8 [K04440; EC 2.7.11.24]
MAPK10 (105518701): mitogen-activated protein kinase 10 isoform X1 [K04440; EC 2.7.11.24]
MAPK9 (105519528): mitogen-activated protein kinase 9 isoform X1 [K04440; EC 2.7.11.24]
NFATC1 (105506313): nuclear factor of activated T-cells, cytoplasmic 1 [K04446]
JUN (105511418): transcription factor AP-1 [K04448]
AKT1 (105518411): RAC-alpha serine/threonine-protein kinase isoform X1 [K04456; EC 2.7.11.1]
AKT2 (105519178): RAC-beta serine/threonine-protein kinase [K04456; EC 2.7.11.1]
AKT3 (105521497): RAC-gamma serine/threonine-protein kinase isoform X1 [K04456; EC 2.7.11.1]
CREBBP (105517600): CREB-binding protein [K04498; EC 2.3.1.48]
EP300 (105527738): LOW QUALITY PROTEIN: histone acetyltransferase p300 [K04498; EC 2.3.1.48]
RHOC (105505346): rho-related GTP-binding protein RhoC isoform X1 [K04513]
RHOA (105509706): transforming protein RhoA isoform X1 [K04513]
ROCK1 (105523045): rho-associated protein kinase 1 [K04514; EC 2.7.11.39]
CAMK2G (105502029): calcium/calmodulin-dependent protein kinase type II subunit gamma [K04515; EC 2.7.11.17]
CAMK2A (105504229): calcium/calmodulin-dependent protein kinase type II subunit alpha isoform X1 [K04515; EC 2.7.11.17]
CAMK2B (105515058): calcium/calmodulin-dependent protein kinase type II subunit beta [K04515; EC 2.7.11.17]
CAMK2D (105516259): calcium/calmodulin-dependent protein kinase type II subunit delta isoform X1 [K04515; EC 2.7.11.17]
CRHR1 (105520287): corticotropin releasing hormone receptor 1 [K04578]
CRHR2 (105520311): corticotropin releasing hormone receptor 2 [K04579]
GIPR (105526976): gastric inhibitory polypeptide receptor [K04580]
GLP1R (105513502): glucagon-like peptide 1 receptor [K04581]
GABBR2 (105509952): gamma-aminobutyric acid type B receptor subunit 2 [K04615]
GABBR1 (105513831): gamma-aminobutyric acid type B receptor subunit 1 isoform X1 [K04615]
GNAI1 (105501681): guanine nucleotide-binding protein G(i) subunit alpha-1 [K04630]
GNAI2 (105509681): guanine nucleotide-binding protein G(i) subunit alpha-2 isoform X1 [K04630]
GNAI3 (105516095): guanine nucleotide-binding protein G(k) subunit alpha [K04630]
105506399: neuroendocrine secretory protein 55 [K04632]
105506400: guanine nucleotide-binding protein G(s) subunit alpha isoform X1 [K04632]
NFKBIA (105500419): NF-kappa-B inhibitor alpha [K04734]
RELA (105512156): transcription factor p65 [K04735]
CACNA1C (105503912): voltage-dependent L-type calcium channel subunit alpha-1C isoform X1 [K04850]
CACNA1D (105515441): voltage-dependent L-type calcium channel subunit alpha-1D isoform X1 [K04851]
CACNA1F (105514987): voltage-dependent L-type calcium channel subunit alpha-1F isoform X1 [K04853]
CACNA1S (105504320): voltage-dependent L-type calcium channel subunit alpha-1S [K04857]
KCNK2 (105502778): potassium channel subfamily K member 2 [K04913]
CNGA1 (105501394): cyclic nucleotide gated channel alpha 1 [K04948]
CNGA2 (105520751): cyclic nucleotide gated channel alpha 2 [K04949]
CNGA3 (105522127): cyclic nucleotide gated channel alpha 3 [K04950]
CNGA4 (105520530): cyclic nucleotide gated channel alpha 4 [K04951]
CNGB1 (105509591): cyclic nucleotide gated channel beta 1 [K04952]
CNGB3 (105508250): cyclic nucleotide gated channel beta 3 [K04953]
HCN2 (105527666): hyperpolarization activated cyclic nucleotide-gated potassium channel 2 [K04955]
HCN4 (105505219): hyperpolarization activated cyclic nucleotide-gated potassium channel 4 [K04957]
RYR2 (105507323): ryanodine receptor 2 [K04962]
CFTR (105508520): cystic fibrosis transmembrane conductance regulator [K05031; EC 5.6.1.6]
GRIA1 (105504264): glutamate receptor 1 [K05197]
GRIA2 (105524448): glutamate receptor 2 [K05198]
GRIA3 (105526257): glutamate receptor 3 [K05199]
GRIA4 (105500960): glutamate receptor 4 [K05200]
GRIN1 (105522794): glutamate receptor ionotropic, NMDA 1 [K05208]
GRIN2A (105525666): glutamate receptor ionotropic, NMDA 2A isoform X1 [K05209]
GRIN2B (105520401): glutamate receptor ionotropic, NMDA 2B [K05210]
GRIN2C (105504901): glutamate receptor ionotropic, NMDA 2C [K05211]
GRIN2D (105514888): glutamate receptor ionotropic, NMDA 2D [K05212]
GRIN3A (105518143): glutamate receptor ionotropic, NMDA 3A [K05213]
EDN3 (105506394): endothelin-3 [K05227]
POMC (105517819): proopiomelanocortin [K05228]
NPY (105509347): neuropeptide Y [K05232]
SST (105525822): somatostatin [K05237]
FSHB (105507718): follitropin subunit beta [K05250]
TSHB (105505308): thyrotropin subunit beta [K05251]
GHRL (105519080): ghrelin [K05254]
CRH (105510896): corticotropin-releasing hormone [K05256]
GIP (105525623): gastric inhibitory polypeptide [K05258]
GCG (105515312): glucagon [K05259]
ADCYAP1 (105523055): pituitary adenylate cyclase-activating polypeptide [K05262]
VIP (105513020): vasoactive intestinal peptide [K05264]
ABCC4 (105505942): multidrug resistance-associated protein 4 [K05673]
AFDN (105506696): afadin [K05702]
VAV2 (105504134): guanine nucleotide exchange factor VAV [K05730]
VAV3 (105506919): guanine nucleotide exchange factor VAV [K05730]
VAV1 (105512960): guanine nucleotide exchange factor VAV [K05730]
TIAM1 (105520967): T-lymphoma invasion and metastasis-inducing protein 1 [K05731]
SLC9A1 (105521356): sodium/hydrogen exchanger 1 [K05742]
DRD5 (105507074): dopamine receptor D5 [K05840]
ATP2B4 (105504372): plasma membrane calcium-transporting ATPase 4 isoform X1 [K05850; EC 7.2.2.10]
ATP2B1 (105505641): plasma membrane calcium-transporting ATPase 1 [K05850; EC 7.2.2.10]
ATP2B2 (105519084): plasma membrane calcium-transporting ATPase 2 isoform X1 [K05850; EC 7.2.2.10]
ATP2B3 (105521614): plasma membrane calcium-transporting ATPase 3 isoform X1 [K05850; EC 7.2.2.10]
PLN (105508451): phospholamban [K05852]
ATP2A1 (105505616): sarcoplasmic/endoplasmic reticulum calcium ATPase 1 isoform X1 [K05853; EC 7.2.2.10]
ATP2A2 (105507727): sarcoplasmic/endoplasmic reticulum calcium ATPase 2 isoform X1 [K05853; EC 7.2.2.10]
ATP2A3 (105515642): LOW QUALITY PROTEIN: sarcoplasmic/endoplasmic reticulum calcium ATPase 3 [K05853; EC 7.2.2.10]
PLCE1 (105506234): 1-phosphatidylinositol 4,5-bisphosphate phosphodiesterase epsilon-1 isoform X1 [K05860; EC 3.1.4.11]
CAMK4 (105523476): calcium/calmodulin-dependent protein kinase type IV [K05869; EC 2.7.11.17]
CREB1 (105517357): cyclic AMP-responsive element-binding protein 1 isoform X1 [K05870]
PTCH1 (105501521): patched 1 [K06225]
GLI3 (105513582): zinc finger protein GLI3 [K06230]
HHIP (105522541): hedgehog interacting protein [K06231]
PPP1CC (105507823): serine/threonine-protein phosphatase PP1-gamma catalytic subunit [K06269; EC 3.1.3.16]
PPP1CA (105512325): LOW QUALITY PROTEIN: serine/threonine-protein phosphatase PP1-alpha catalytic subunit [K06269; EC 3.1.3.16]
PPP1CB (105521930): serine/threonine-protein phosphatase PP1-beta catalytic subunit [K06269; EC 3.1.3.16]
PPP1R12A (105515197): protein phosphatase 1 regulatory subunit 12A [K06270]
LIPE (105507879): hormone-sensitive lipase [K07188; EC 3.1.1.79]
PPARA (105506588): peroxisome proliferator-activated receptor alpha [K07294]
RRAS (105514862): ras-related protein R-Ras [K07829]
RRAS2 (105520521): ras-related protein R-Ras2 [K07830]
RAP1B (105502654): ras-related protein Rap-1b isoform X1 [K07836]
RAC2 (105527808): ras-related C3 botulinum toxin substrate 2 [K07860]
RAC3 (105527815): ras-related C3 botulinum toxin substrate 3 isoform X1 [K07861]
RAPGEF3 (105507675): Rap guanine nucleotide exchange factor 3 [K08014]
ADCY1 (105515072): adenylate cyclase type 1 [K08041; EC 4.6.1.1]
ADCY2 (105510962): adenylate cyclase type 2 [K08042; EC 4.6.1.1]
ADCY3 (105518129): adenylate cyclase type 3 [K08043; EC 4.6.1.1]
ADCY4 (105503715): adenylate cyclase type 4 [K08044; EC 4.6.1.1]
ADCY5 (105517990): adenylate cyclase type 5 isoform X1 [K08045; EC 4.6.1.1]
ADCY6 (105507648): adenylate cyclase type 6 isoform X1 [K08046; EC 4.6.1.1]
ADCY7 (105514953): adenylate cyclase type 7 isoform X1 [K08047; EC 4.6.1.1]
ADCY8 (105509064): adenylate cyclase type 8 isoform X1 [K08048; EC 4.6.1.1]
ADCY9 (105525627): adenylate cyclase type 9 [K08049; EC 4.6.1.1]
HCAR1 (105516316): hydroxycarboxylic acid receptor 1 [K08401]
105516315: hydroxycarboxylic acid receptor 2/3 [K08402]
GPR119 (105508165): glucose-dependent insulinotropic receptor [K08424]
LHB (105514786): lutropin subunit beta [K08521]
CGA (105511709): glycoprotein hormones alpha chain isoform X1 [K08522]
CREB5 (105509398): cyclic AMP-responsive element-binding protein 5 isoform X1 [K09047]
CREB3L4 (105501991): cyclic AMP-responsive element-binding protein 3-like protein 4 isoform X1 [K09048]
CREB3L2 (105511389): cyclic AMP-responsive element-binding protein 3-like protein 2 [K09048]
CREB3L3 (105512935): cyclic AMP-responsive element-binding protein 3-like protein 3 [K09048]
CREB3 (105517772): cyclic AMP-responsive element-binding protein 3 [K09048]
CREB3L1 (105527110): cyclic AMP-responsive element-binding protein 3-like protein 1 [K09048]
SUCNR1 (105523923): succinate receptor 1 [K10042]
ADCY10 (105505542): adenylate cyclase type 10 isoform X1 [K11265; EC 4.6.1.1]
TNNI3 (105504870): troponin I, cardiac muscle [K12044]
NPR1 (105501981): atrial natriuretic peptide receptor 1 [K12323; EC 4.6.1.2]
NPPA (105507367): natriuretic peptide A [K12334]
ARAP3 (105510111): arf-GAP with Rho-GAP domain, ANK repeat and PH domain-containing protein 3 [K12490]
MYL9 (105502533): myosin regulatory light chain 9 [K12755]
PDE4B (105508068): cAMP-specific 3',5'-cyclic phosphodiesterase 4B isoform X1 [K13293; EC 3.1.4.53]
PDE4D (105512439): cAMP-specific 3',5'-cyclic phosphodiesterase 4D isoform X1 [K13293; EC 3.1.4.53]
PDE4A (105520868): cAMP-specific 3',5'-cyclic phosphodiesterase 4A isoform X1 [K13293; EC 3.1.4.53]
PDE3B (105521907): cGMP-inhibited 3',5'-cyclic phosphodiesterase B isoform X1 [K13296; EC 3.1.4.17]
FXYD1 (105515828): phospholemman [K13360]
PPP1R1B (105503126): protein phosphatase 1 regulatory subunit 1B [K15494]
ORAI1 (105516337): calcium release-activated calcium channel protein 1 [K16056]
EDN1 (105526645): endothelin-1 [K16366]
GLI1 (105500506): zinc finger protein GLI1 [K16797]
ROCK2 (105525318): rho-associated protein kinase 2 isoform X1 [K17388; EC 2.7.11.39]
SOX9 (105504435): transcription factor SOX9 (SOX group E) [K18435]
PDE10A (105506714): cAMP and cAMP-inhibited cGMP 3',5'-cyclic phosphodiesterase 10A isoform X1 [K18438; EC 3.1.4.17, 3.1.4.35]
PDE3A (105520899): cGMP-inhibited 3',5'-cyclic phosphodiesterase A isoform X1 [K19021; EC 3.1.4.17]
POPDC1 (105519499): blood vessel epicardial substance [K21108]
GPHA2 (105512192): glycoprotein hormone alpha-2 [K25483]
GPHB5 (105526060): glycoprotein hormone beta-5 [K25484]
POPDC2 (105510735): popeye domain-containing protein 2 [K26206]
POPDC3 (105519498): popeye domain-containing protein 3 [K26207]
